Calvin cycle in Eragrostis curvula

Class: Carbohydrate biosynthesis. Proteins placed by automatic annotation (unreviewed entries).

Member: phosphoribulokinase (EC 2.7.1.19). Genes: EJB05_39445 (A0A5J9TWY7), EJB05_19620 (A0A5J9UXV4)
  D-ribulose 5-phosphate + ATP = D-ribulose 1,5-bisphosphate + ADP + H(+) [RHEA:19365]
